Tetrahydrofolate interconversion in Ruoffia halotolerans

Class: One-carbon metabolism. Proteins placed by automatic annotation (unreviewed entries).

Member: glycine hydroxymethyltransferase (EC 2.1.2.1). Genes: glyA (HW423_06405, A0A839A6V7)
  (6R)-5,10-methylene-5,6,7,8-tetrahydrofolate + glycine + H2O = (6S)-5,6,7,8-tetrahydrofolate + L-serine [RHEA:15481]
Member: formate--tetrahydrofolate ligase (EC 6.3.4.3). Genes: fhs (HW423_03075, A0A839A4K2)
  (6S)-5,6,7,8-tetrahydrofolate + formate + ATP = (6R)-10-formyltetrahydrofolate + ADP + phosphate [RHEA:20221]
Member: methylenetetrahydrofolate dehydrogenase (NADP(+)) (EC 1.5.1.5); methenyltetrahydrofolate cyclohydrolase (EC 3.5.4.9). Genes: folD (HW423_03320, A0A839A526)
  (6R)-5,10-methylene-5,6,7,8-tetrahydrofolate + NADP(+) = (6R)-5,10-methenyltetrahydrofolate + NADPH [RHEA:22812]
  (6R)-5,10-methenyltetrahydrofolate + H2O = (6R)-10-formyltetrahydrofolate + H(+) [RHEA:23700]
